Nucleotide excision repair - Aquidulcibacter paucihalophilus
KEGG pathway apah03420
Organism: Aquidulcibacter paucihalophilus (Prokaryotes > Bacteria > Alphaproteobacteria > Aquidulcibacter)
The steps and any description are KEGG's general ones. This genome's genes are matched to them by orthology.
Class: Genetic Information Processing > Replication and repair

Nucleotide excision repair (NER) is a mechanism to recognize and repair bulky DNA damage caused by compounds, environmental carcinogens, and exposure to UV-light. In humans hereditary defects in the NER pathway are linked to at least three diseases: xeroderma pigmentosum (XP), Cockayne syndrome (CS), and trichothiodystrophy (TTD). The repair of damaged DNA involves at least 30 polypeptides within two different sub-pathways of NER known as transcription-coupled repair (TCR-NER) and global genome repair (GGR-NER). TCR refers to the expedited repair of lesions located in the actively transcribed strand of genes by RNA polymerase II (RNAP II). In GGR-NER the first step of damage recognition involves XPC-hHR23B complex together with XPE complex (in prokaryotes, uvrAB complex). The following steps of GGR-NER and TCR-NER are similar.

## Genes
mfd (KB221_09970): transcription-repair coupling factor [K03723; EC 5.6.2.4]
uvrA (KB221_08960): excinuclease ABC subunit UvrA [K03701]
uvrB (KB221_13495): excinuclease ABC subunit UvrB [K03702]
uvrC (KB221_13615): excinuclease ABC subunit UvrC [K03703]
KB221_08035: UvrD-helicase domain-containing protein [K03657; EC 5.6.2.4]
polA (KB221_00435): DNA polymerase I [K02335; EC 2.7.7.7]
ligA (KB221_06290): NAD-dependent DNA ligase LigA [K01972; EC 6.5.1.2]
